A KEGG organism pathway
Organism: Mangrovimonas sp. YM274 (Prokaryotes > Bacteria > Bacteroidota > Mangrovimonas)
Genes are placed on KEGG's reference pathway by orthology. The organism may not use every step.

## Reactions
UDP-glucose => UDP-glucuronate. UDP-glucose + H2O + 2 NAD+ <=> UDP-glucuronate + 2 NADH + 2 H+ (R00286, EC 1.1.1.22). Catalysed by UDPglucose 6-dehydrogenase: RBH95_15090.
beta-D-Glucuronoside => D-Glucuronate. H2O + beta-D-Glucuronoside <=> D-Glucuronate + Alcohol (R01478, EC 3.2.1.31). Catalysed by beta-glucuronidase: RBH95_13295.
L-Ribulose 5-phosphate <=> D-Xylulose 5-phosphate (R05850, EC 5.1.3.4). Catalysed by L-ribulose-5-phosphate 4-epimerase: RBH95_13185.
D-Glucuronolactone <=> D-Glucarate. D-Glucuronolactone + NAD+ + 2 H2O <=> D-Glucarate + NADH + H+ (R02957, EC 1.2.1.3). Catalysed by aldehyde dehydrogenase (NAD+): RBH95_03125.
2,5-Dioxopentanoate <=> 2-Oxoglutarate. 2,5-Dioxopentanoate + NADP+ + H2O <=> 2-Oxoglutarate + NADPH + H+ (R00264, EC 1.2.1.26, 1.2.1.3). Catalysed by aldehyde dehydrogenase (NAD+): RBH95_03125; 2,5-dioxopentanoate dehydrogenase: RBH95_15675.

This pathway is Ascorbate and aldarate metabolism - Mangrovimonas sp. YM274.
KEGG pathway mang00053
Class: Metabolism > Carbohydrate metabolism
